Organism: Trifolium pratense
Source: MapMan bin assignment (PLAZA 5.0)

Genes assigned to this bin (2):
- TPR.G1303
- TPR.G24797

MapMan bin: Carbohydrate metabolism > oligosaccharide metabolism > galactinol-sucrose galactosyltransferase
Identifier: 3.4.5
Parent bin: Carbohydrate metabolism > oligosaccharide metabolism
